Organism: Candidatus Arsenophonus lipoptenae CB, genome GCF_001534665.1 (Gammaproteobacteria); 9 of 18 orthologous groups of one pathway present.

- Pgi, Glucose-6-phosphate isomerase (COG0166; EC 5.3.1.9): AUT07_RS03195 (WP_066284040.1, 550 aa)
  alpha-D-glucose 6-phosphate = beta-D-fructose 6-phosphate
- PfkA, 6-phosphofructokinase, ATP- or PPi-dependent (COG0205; EC 2.7.1.11;EC 2.7.1.90): AUT07_RS01700 (WP_066283372.1, 325 aa)
  beta-D-fructose 6-phosphate + ATP = beta-D-fructose 1,6-bisphosphate + ADP + H(+); beta-D-fructose 6-phosphate + diphosphate = beta-D-fructose 1,6-bisphosphate + phosphate + H(+)
- Fba, Fructose bisphosphate aldolase, class II (COG0191; EC 4.1.2.13): AUT07_RS01030 (WP_066283026.1, 359 aa)
  beta-D-fructose 1,6-bisphosphate = D-glyceraldehyde 3-phosphate + dihydroxyacetone phosphate
- TpiA, Triosephosphate isomerase (COG0149; EC 5.3.1.1): AUT07_RS02000 (WP_066283510.1, 255 aa)
  D-glyceraldehyde 3-phosphate = dihydroxyacetone phosphate
- GapA, Glyceraldehyde-3-phosphate dehydrogenase (COG0057; EC 1.2.1.12): AUT07_RS00320 (WP_066282629.1, 331 aa), AUT07_RS01040 (WP_066283033.1, 345 aa)
  D-glyceraldehyde 3-phosphate + phosphate + NAD(+) = (2R)-3-phospho-glyceroyl phosphate + NADH + H(+)
- Pgk, 3-phosphoglycerate kinase (COG0126; EC 2.7.2.3): AUT07_RS01035 (WP_066283030.1, 385 aa)
  (2R)-3-phosphoglycerate + ATP = (2R)-3-phospho-glyceroyl phosphate + ADP
- GpmA, Phosphoglycerate mutase, BPG-dependent (COG0588; EC 5.4.2.11): AUT07_RS00140 (WP_066282548.1, 231 aa)
  (2R)-2-phosphoglycerate = (2R)-3-phosphoglycerate
- Eno, Enolase (COG0148; EC 4.2.1.11): AUT07_RS01070 (WP_066283044.1, 427 aa)
  (2R)-2-phosphoglycerate = phosphoenolpyruvate + H2O
- PykF, Pyruvate kinase (COG0469; EC 2.7.1.40): AUT07_RS00450 (WP_066282702.1, 470 aa)
  pyruvate + ATP = phosphoenolpyruvate + ADP + H(+)
Not found in this genome: Glk (COG0837), Hxk (COG5026), OxdD (COG2140), RbsK (COG0524), Pfk2 (COG4809), Fba1 (COG3588), FbaB (COG1830), GpmI (COG0696), ApgM (COG3635)

Pathway or system: Glycolysis.
